# Protein biosynthesis > ribosome biogenesis > small ribosomal subunit (SSU) > SSU proteome > component *(eS25)

Organism: Solanum tuberosum
Source: MapMan bin assignment (Mercator4 v7, UniTato)

Genes assigned to this bin (3):
- Soltu.DM.02G012880
- Soltu.DM.04G028730
- Soltu.DM.10G016040

Identifier: 17.1.3.1.27
Parent bin: Protein biosynthesis > ribosome biogenesis > small ribosomal subunit (SSU) > SSU proteome
